Organism: Meiothermus granaticius NBRC 107808. Proteins placed by automatic annotation (unreviewed entries).

Sub-pathway: GMP from XMP (L-Gln route)
Step 1 of 1: GMP synthase (glutamine-hydrolyzing) (EC 6.3.5.2). Genes: guaA (Mgrana_00045, A0A399FEK5)
  XMP + L-glutamine + ATP + H2O = GMP + L-glutamate + AMP + diphosphate + 2 H(+) [RHEA:11680]

Pathway: GMP biosynthesis (purine metabolism) in Meiothermus granaticius NBRC 107808.
